Thiamine diphosphate biosynthesis in [Bacteroides] pectinophilus ATCC 43243

Class: Cofactor biosynthesis. Proteins placed by automatic annotation (unreviewed entries).

Sub-pathway: 4-methyl-5-(2-phosphoethyl)-thiazole from 5-(2-hydroxyethyl)-4-methylthiazole
Step 1 of 1: hydroxyethylthiazole kinase (EC 2.7.1.50). Genes: thiM (BACPEC_00164, B7ANB1)
  5-(2-hydroxyethyl)-4-methylthiazole + ATP = 4-methyl-5-(2-phosphooxyethyl)-thiazole + ADP + H(+) [RHEA:24212]

Sub-pathway: thiamine phosphate from 4-amino-2-methyl-5-diphosphomethylpyrimidine and 4-methyl-5-(2-phosphoethyl)-thiazole
Step 1 of 1: thiamine phosphate synthase (EC 2.5.1.3). Genes: thiE (BACPEC_01110, B7AR00)
  2-[(2R,5Z)-2-carboxy-4-methylthiazol-5(2H)-ylidene]ethyl phosphate + 4-amino-2-methyl-5-(diphosphooxymethyl)pyrimidine + 2 H(+) = thiamine phosphate + CO2 + diphosphate [RHEA:47844]
  2-(2-carboxy-4-methylthiazol-5-yl)ethyl phosphate + 4-amino-2-methyl-5-(diphosphooxymethyl)pyrimidine + 2 H(+) = thiamine phosphate + CO2 + diphosphate [RHEA:47848]
  4-methyl-5-(2-phosphooxyethyl)-thiazole + 4-amino-2-methyl-5-(diphosphooxymethyl)pyrimidine + H(+) = thiamine phosphate + diphosphate [RHEA:22328]

Not placed at a step:
Member: tRNA uracil 4-sulfurtransferase (EC 2.8.1.4). Genes: thiI (BACPEC_00693, B7APT7)
  [ThiI sulfur-carrier protein]-S-sulfanyl-L-cysteine + a uridine in tRNA + 2 reduced [2Fe-2S]-[ferredoxin] + ATP + H(+) = [ThiI sulfur-carrier protein]-L-cysteine + a 4-thiouridine in tRNA + 2 oxidized [2Fe-2S]-[ferredoxin] + AMP + diphosphate [RHEA:24176]
  [ThiS sulfur-carrier protein]-C-terminal Gly-Gly-AMP + S-sulfanyl-L-cysteinyl-[cysteine desulfurase] + AH2 = [ThiS sulfur-carrier protein]-C-terminal-Gly-aminoethanethioate + L-cysteinyl-[cysteine desulfurase] + A + AMP + 2 H(+) [RHEA:43340]
Member: phosphomethylpyrimidine synthase (EC 4.1.99.17). Genes: thiC (BACPEC_01112, B7AR02)
  5-amino-1-(5-phospho-beta-D-ribosyl)imidazole + S-adenosyl-L-methionine = 4-amino-2-methyl-5-(phosphooxymethyl)pyrimidine + CO + 5'-deoxyadenosine + formate + L-methionine + 3 H(+) [RHEA:24840]
